Organism: Aegilops tauschii
Source: MapMan bin assignment (PLAZA 5.0)

Genes assigned to this bin (2):
- AET2Gv20877000
- AET6Gv20632800

MapMan bin: Multi-process regulation > Programmed Cell Death (PCD) system > PCD suppressor protein kinase (ADI3)
Identifier: 27.2.7
Parent bin: Multi-process regulation > Programmed Cell Death (PCD) system
